# Protein biosynthesis > organelle translation machineries > mitochondrial ribosome > small subunit proteome > mtRPS10 component

Organism: Chondrus crispus
Source: MapMan bin assignment (Mercator4 X4, Ensembl Plants 39)

Genes assigned to this bin (1):
- rps10 (30S ribosomal protein S10)

Identifier: 17.6.1.2.8
Parent bin: Protein biosynthesis > organelle translation machineries > mitochondrial ribosome > small subunit proteome
